# Polyketide sugar unit biosynthesis - Aeromicrobium sp. A1-2
KEGG pathway aeb00523
Organism: Aeromicrobium sp. A1-2 (Prokaryotes > Bacteria > Actinomycetota > Aeromicrobium)
The steps and any description are KEGG's general ones. This genome's genes are matched to them by orthology.
Class: Metabolism > Metabolism of terpenoids and polyketides

dTDP-L-Rha biosynthesis, Glc-1P => dTDP-L-Rha (module M00793, complete in this genome)
1. D-Glucose 1-phosphate => dTDP-glucose. dTTP + D-Glucose 1-phosphate <=> Diphosphate + dTDP-glucose (R02328, EC 2.7.7.24). Catalysed by glucose-1-phosphate thymidylyltransferase: rfbA (C6I20_12545).
2. dTDP-glucose => dTDP-4-oxo-6-deoxy-D-glucose. dTDP-glucose <=> dTDP-4-oxo-6-deoxy-D-glucose + H2O (R06513, EC 4.2.1.46). Catalysed by dTDP-glucose 4,6-dehydratase: rfbB (C6I20_12550).
3. dTDP-4-oxo-6-deoxy-D-glucose <=> dTDP-4-dehydro-beta-L-rhamnose (R06514, EC 5.1.3.13). Catalysed by dTDP-4-dehydrorhamnose 3,5-epimerase/reductase: C6I20_12555.
4. dTDP-4-dehydro-beta-L-rhamnose => dTDP-L-rhamnose. dTDP-L-rhamnose + NADP+ <=> dTDP-4-dehydro-beta-L-rhamnose + NADPH + H+ (R02777, EC 1.1.1.133). Catalysed by dTDP-4-dehydrorhamnose 3,5-epimerase/reductase: C6I20_12555.

Further reactions
  dTDP-6-deoxy-beta-L-talose <=> dTDP-L-rhamnose (R10279, EC 5.1.3.25). Catalysed by dTDP-L-rhamnose 4-epimerase: C6I20_16500.

Modules complete in this genome
  dTDP-L-Rha biosynthesis, Glc-1P => dTDP-L-Rha (M00793)
